# Wnt signaling pathway - Trichinella spiralis
KEGG pathway tsp04310
Organism: Trichinella spiralis (Eukaryotes > Animals > other Ecdysozoa > Nematodes)
Projected from a reference pathway through KEGG orthologs, so not all of it need apply to this organism.
Class: Environmental Information Processing > Signal transduction

Interactions and regulation (reference wiring, genes placed by orthology)
Key: -> activation, -| inhibition, => induced expression, =| repressed expression, --- binding, -+- dissociation, ..> indirect effect, -/- lost interaction, ... state change.
Tsp_04044 [SFRP5] -| Tsp_07695 [WNT2] group (Tsp_07695 [WNT2], Tsp_08592 [WNT4], Tsp_10191 [WNT4], Tsp_02528 [WNT5], Tsp_04250 [WNT11], Tsp_02499 [WNT16]); Tsp_09666 [FZD4]/Tsp_07874 [FZD5_8]/Tsp_10378 [FZD9_10]
Tsp_07695 [WNT2] group -> Tsp_09666 [FZD4]/Tsp_07874 [FZD5_8]/Tsp_10378 [FZD9_10]; Tsp_07485 [LRP5_6]
Tsp_07485 [LRP5_6] --- Tsp_09666 [FZD4]/Tsp_07874 [FZD5_8]/Tsp_10378 [FZD9_10]
Tsp_09666 [FZD4]/Tsp_07874 [FZD5_8]/Tsp_10378 [FZD9_10] ..> Tsp_08621 [DVL]
Tsp_08621 [DVL] --- Tsp_00251 [CSNK2A]/Tsp_04474 [CSNK2B]/Tsp_04477 [CSNK2B]
Tsp_03463 [PKA]/Tsp_00969 [PKA]/Tsp_00967 [PKA] phosphorylates Tsp_08140 [CTNNB1]
Tsp_08140 [CTNNB1] -> Tsp_02818 [TCF7L2]
Tsp_02818 [TCF7L2] => Tsp_05339 [JUN]/Tsp_05337 [JUN]; Tsp_06217 [CCND3]
Tsp_10907 [CSNK1A] --- Tsp_05616 [AXIN1]; Tsp_08140 [CTNNB1]
Tsp_05616 [AXIN1] --- Tsp_08621 [DVL]; Tsp_08140 [CTNNB1]
Tsp_07831 [LZTS2] -| Tsp_08140 [CTNNB1]
Tsp_07421 [SIRT1] -| Tsp_08140 [CTNNB1]
Tsp_09265 [RUVBL1] --- Tsp_02818 [TCF7L2]; Tsp_08140 [CTNNB1]
Tsp_07524 [SMAD4] -> Tsp_02818 [TCF7L2]
Tsp_00559 [EP300] --- Tsp_02818 [TCF7L2]
Tsp_01235 [NLK] -| Tsp_02818 [TCF7L2] (phosphorylation)
Tsp_14066 [BAMBI]/Tsp_01340 [BAMBI] -> Tsp_07485 [LRP5_6]; Tsp_09666 [FZD4]/Tsp_07874 [FZD5_8]/Tsp_10378 [FZD9_10] (binding/association)
Tsp_14066 [BAMBI]/Tsp_01340 [BAMBI] -> Tsp_08621 [DVL]
Tsp_10412 [NKD] -> Tsp_08621 [DVL]
Tsp_10412 [NKD] -| Tsp_08621 [DVL]
Tsp_08621 [DVL] ..> Tsp_04387 [RAC1]/Tsp_03972 [RAC1]
Tsp_08621 [DVL] --- Tsp_00787 [VANGL]; Tsp_03132 [PRICKLE]
Tsp_03132 [PRICKLE] --- Tsp_00787 [VANGL]
Tsp_04387 [RAC1]/Tsp_03972 [RAC1] -> Tsp_05770 [JNK]
Tsp_05266 [TP53] ..> Tsp_12832 [SIAH1]/Tsp_03055 [SIAH1]
Tsp_12832 [SIAH1]/Tsp_03055 [SIAH1] --- Tsp_08140 [CTNNB1]
Tsp_10534 [SKP1] group (Tsp_10534 [SKP1], Tsp_10533 [SKP1], Tsp_09873 [SKP1], Tsp_10531 [SKP1]) --- Tsp_10677 [TBL1]
Tsp_10677 [TBL1] ubiquitinates Tsp_08140 [CTNNB1]
Tsp_05213 [FBXW1_11] ubiquitinates Tsp_08140 [CTNNB1]
Tsp_05213 [FBXW1_11] --- Tsp_10534 [SKP1] group
Tsp_10041 [GRO] -| Tsp_02818 [TCF7L2]
Tsp_03582 [CTNND2] -| Tsp_02818 [TCF7L2]
Tsp_08554 [RHOA] ..> Tsp_05770 [JNK]
Tsp_04250 [WNT11] -> Tsp_09666 [FZD4]/Tsp_07874 [FZD5_8]/Tsp_10378 [FZD9_10]
Tsp_09666 [FZD4]/Tsp_07874 [FZD5_8]/Tsp_10378 [FZD9_10] --- Tsp_03828 [GPC4]; Tsp_06991 [ROR1]; Tsp_03680 [RYK]
Tsp_02528 [WNT5] -> Tsp_09666 [FZD4]/Tsp_07874 [FZD5_8]/Tsp_10378 [FZD9_10]
Tsp_09666 [FZD4]/Tsp_07874 [FZD5_8]/Tsp_10378 [FZD9_10] ..> Tsp_02544 [PLCB]/Tsp_02482 [PLCB]
Tsp_02544 [PLCB]/Tsp_02482 [PLCB] is linked to Tsp_02594 [CAMK2] and Tsp_08323 [PPP3C]/Tsp_02876 [PPP3R] via Calcium cation

Genes
Tsp_07695: protein Wnt-4a [K00182]
Tsp_08592: protein Wnt-2b [K00408]
Tsp_10191: protein Wnt-4 [K00408]
Tsp_02528: protein Wnt-2 [K00444]
Tsp_04250: protein Wnt-11 [K01384]
Tsp_02499: protein Wnt-16 [K01558]
Tsp_04044: secreted frizzled-related protein 1 [K02222]
Tsp_09666: frizzled-9 [K02354]
Tsp_07874: frizzled-8 [K02375]
Tsp_10378: frizzled/Smoothened family membrane region [K02842]
Tsp_07485: putative Low-density lipoprotein receptor repeat class B [K03068]
Tsp_14066: BMP and activin membrane-bound inhibitor protein [K10162]
Tsp_01340: BMP and activin membrane-bound inhibitor-like protein [K10162]
Tsp_08621: segment polarity protein [K02353]
Tsp_00251: casein kinase II subunit alpha' [K03097; EC 2.7.11.1]
Tsp_04474: casein kinase II subunit beta [K03115]
Tsp_04477: casein kinase II subunit beta [K03115]
Tsp_10412: protein naked cuticle [K03213]
Tsp_08140: armadillo segment polarity protein [K02105]
Tsp_05616: axin-1 [K02157]
Tsp_10907: casein kinase I isoform alpha [K08957; EC 2.7.11.1]
Tsp_02818: protein pangolin, isoforms A/H/I [K04491]
Tsp_07831: hypothetical protein [K26471]
Tsp_07421: NAD-dependent deacetylase SIR2-like protein [K11411; EC 2.3.1.286]
Tsp_10041: WD domain, G-beta repeat-containing domain protein [K04497]
Tsp_03582: juxtamembrane domain-associated catenin [K23491]
Tsp_00559: putative bromodomain protein [K04498; EC 2.3.1.48]
Tsp_09265: hypothetical protein [K04499; EC 5.6.2.4]
Tsp_07524: putative MH2 domain protein [K04501]
Tsp_05943: mothers against decapentaplegic protein [K23605]
Tsp_01235: extracellular signal-regulated kinase 1 [K04468; EC 2.7.11.24]
Tsp_05339: transcription factor AP-1 [K04448]
Tsp_05337: transcription factor AP-1 [K04448]
Tsp_06217: G1/S-specific cyclin-D1 [K10152]
Tsp_03463: cAMP-dependent protein kinase catalytic subunit beta [K04345; EC 2.7.11.11]
Tsp_00969: cAMP-dependent protein kinase catalytic subunit [K04345; EC 2.7.11.11]
Tsp_00967: protein kinase A catalytic subunit [K04345; EC 2.7.11.11]
Tsp_05266: putative cellular tumor antigen p53 [K04451]
Tsp_12832: E3 ubiquitin-protein ligase sia-1 [K04506; EC 2.3.2.27]
Tsp_03055: E3 ubiquitin-protein ligase Siah1 [K04506; EC 2.3.2.27]
Tsp_10534: Skp1 family, dimerization domain protein [K03094]
Tsp_10533: Skp1 family, dimerization domain protein [K03094]
Tsp_09873: tetramerization domain protein, skp1 family [K03094]
Tsp_10531: Skp1 family, dimerization domain protein [K03094]
Tsp_10677: WD domain, G-beta repeat protein [K04508]
Tsp_05213: F-box/WD repeat-containing protein 1A [K03362]
Tsp_03828: glypican-6 [K08110]
Tsp_06991: putative kinase domain protein [K05122; EC 2.7.10.1]
Tsp_03680: putative tyrosine-protein kinase RYK [K05128; EC 2.7.10.1]
Tsp_00787: strabismus protein [K04510]
Tsp_03132: protein espinas [K04511]
Tsp_08554: transforming protein RhoA [K04513]
Tsp_04387: cell division control protein 42-like protein [K04392]
Tsp_03972: Cdc42-like protein [K04392]
Tsp_05770: stress-activated protein kinase JNK [K04440; EC 2.7.11.24]
Tsp_02544: putative phosphatidylinositol-specific phospholipase C, X domain protein [K05858; EC 3.1.4.11]
Tsp_02482: 1-phosphatidylinositol-4,5-bisphosphate phosphodiesterase classes Iand II [K05858; EC 3.1.4.11]
Tsp_02594: calcium/calmodulin-dependent protein kinase type II alpha chain (CaM-kinase II alpha chain) [K04515; EC 2.7.11.17]
Tsp_08323: serine/threonine-protein phosphatase 2B catalytic subunit 2 [K04348; EC 3.1.3.16]
Tsp_02876: calcineurin B subunit [K06268]
